Protoporphyrin-IX biosynthesis in Marinifilum breve

Class: Porphyrin-containing compound metabolism. Proteins placed by automatic annotation (unreviewed entries).

Sub-pathway: 5-aminolevulinate from L-glutamyl-tRNA(Glu)
Step 1 of 2: glutamyl-tRNA reductase (EC 1.2.1.70). Genes: hemA (DF185_05580, A0A2V4A0K5)
  (S)-4-amino-5-oxopentanoate + tRNA(Glu) + NADP(+) = L-glutamyl-tRNA(Glu) + NADPH + H(+) [RHEA:12344]
Step 2 of 2: glutamate-1-semialdehyde 2,1-aminomutase (EC 5.4.3.8). Genes: hemL (DF185_05525, A0A2V3ZZQ6)
  (S)-4-amino-5-oxopentanoate = 5-aminolevulinate [RHEA:14265]

Sub-pathway: coproporphyrinogen-III from 5-aminolevulinate
Step 1 of 4: porphobilinogen synthase (EC 4.2.1.24). Genes: DF185_05570 (A0A2V4ADK4)
  2 5-aminolevulinate = porphobilinogen + 2 H2O + H(+) [RHEA:24064]
Step 4 of 4: uroporphyrinogen decarboxylase (EC 4.1.1.37). Genes: DF185_05565 (A0A2V4A0S2)
  uroporphyrinogen III + 4 H(+) = coproporphyrinogen III + 4 CO2 [RHEA:19865]

Sub-pathway: protoporphyrinogen-IX from coproporphyrinogen-III (AdoMet route)
Step 1 of 1: coproporphyrinogen dehydrogenase (EC 1.3.98.3). Genes: hemN (DF185_19160, A0A2V3ZTX0)
  coproporphyrinogen III + 2 S-adenosyl-L-methionine = protoporphyrinogen IX + 2 5'-deoxyadenosine + 2 L-methionine + 2 CO2 [RHEA:15425]
